Organism: Rattus norvegicus (translated from human by orthology)
Evidence: text mining, prediction, high-throughput screens or automatic expansion of pathway diagrams; not curated as such by hand

Text-mined or predicted regulation:
1. Transcription factors without a cited paper, each regulates transcription of [this gene product]: A0A8I5ZMQ8, A6IHU9, Ets1, Foxa1, Gata2, Mitf [PAZAR, DoRothEA confidence D]; Sox11 [ReMap, DoRothEA confidence D]

Target: Fgf14
Identifier: Q8R5L7
Protein name: Fibroblast growth factor 14